FoxO signaling pathway - Pediculus humanus corporis (human body louse)
KEGG pathway phu04068
Organism: Pediculus humanus corporis (human body louse) (Eukaryotes > Animals > Insects > other Insecta)
Genes are placed on KEGG's reference pathway by orthology. The organism may not use every step.
Class: Environmental Information Processing > Signal transduction

The forkhead box O (FOXO) family of transcription factors regulates the expression of genes in cellular physiological events including apoptosis, cell-cycle control, glucose metabolism, oxidative stress resistance, and longevity. A central regulatory mechanism of FOXO proteins is phosphorylation by the serine-threonine kinase Akt/protein kinase B (Akt/PKB), downstream of phosphatidylinositol 3-kinase (PI3K), in response to insulin or several growth factors. Phosphorylation at three conserved residues results in the export of FOXO proteins from the nucleus to the cytoplasm, thereby decreasing expression of FOXO target genes. In contrast, the stress-activated c-Jun N-terminal kinase (JNK) and the energy sensing AMP-activated protein kinase (AMPK), upon oxidative and nutrient stress stimuli phosphorylate and activate FoxOs. Aside from PKB, JNK and AMPK, FOXOs are regulated by multiple players through several post-translational modifications, including phosphorylation, but also acetylation, methylation and ubiquitylation.

## Interactions and regulation (reference wiring, genes placed by orthology)
Key: -> activation, -| inhibition, => induced expression, =| repressed expression, --- binding, -+- dissociation, ..> indirect effect, -/- lost interaction, ... state change.
Phum_PHUM581100 [TGFBR1] -> Phum_PHUM033930 [SMAD3]
ADP -> Phum_PHUM576030 [STK11]
Phum_PHUM576030 [STK11] -> Phum_PHUM029040 [PRKAA]/Phum_PHUM368580 [PRKAB]/Phum_PHUM157150 [PRKAG]; Phum_PHUM222030 [FOXO3]/Phum_PHUM222020 [FOXO3] (phosphorylation)
Phum_PHUM029040 [PRKAA]/Phum_PHUM368580 [PRKAB]/Phum_PHUM157150 [PRKAG] -> Phum_PHUM222030 [FOXO3]/Phum_PHUM222020 [FOXO3] (phosphorylation)
AMP -> Phum_PHUM576030 [STK11]
Phum_PHUM002670 [SMAD4] -> Phum_PHUM033930 [SMAD3]
Phum_PHUM128040 [JNK] -> Phum_PHUM222030 [FOXO3]/Phum_PHUM222020 [FOXO3] (phosphorylation)
Phum_PHUM233790 [NLK] -| Phum_PHUM222030 [FOXO3]/Phum_PHUM222020 [FOXO3] (phosphorylation)
Phum_PHUM370830 [HOMER] -> Phum_PHUM169940 [PIK3CA_B_D]/Phum_PHUM512110 [PIK3R1_2_3] (indirect effect)
Phum_PHUM169940 [PIK3CA_B_D]/Phum_PHUM512110 [PIK3R1_2_3] -> Phosphatidylinositol-3,4,5-trisphosphate
Phosphatidylinositol-3,4,5-trisphosphate -> Phum_PHUM449080 [PDPK1]
Phum_PHUM449080 [PDPK1] -> Phum_PHUM605130 [IKBKB]; Phum_PHUM299490 [AKT]; Phum_PHUM080450 [SGK3] (phosphorylation)
Phum_PHUM080450 [SGK3] -| Phum_PHUM222030 [FOXO3]/Phum_PHUM222020 [FOXO3] (phosphorylation)
Phum_PHUM299490 [AKT] -> Phum_PHUM605130 [IKBKB] (phosphorylation)
Phum_PHUM299490 [AKT] -| Phum_PHUM222030 [FOXO3]/Phum_PHUM222020 [FOXO3] (phosphorylation)
Phum_PHUM605130 [IKBKB] -| Phum_PHUM222030 [FOXO3]/Phum_PHUM222020 [FOXO3] (phosphorylation)
Phum_PHUM605130 [IKBKB] -| Phum_PHUM471760 [PTEN]
Phum_PHUM471760 [PTEN] -| Phosphatidylinositol-3,4,5-trisphosphate (dephosphorylation)
Phum_PHUM441290 [IRS1] -> Phum_PHUM169940 [PIK3CA_B_D]/Phum_PHUM512110 [PIK3R1_2_3]
Phum_PHUM390460 [P38] -> Phum_PHUM222030 [FOXO3]/Phum_PHUM222020 [FOXO3] (phosphorylation)
Phum_PHUM227250 [PRMT1] -> Phum_PHUM222030 [FOXO3]/Phum_PHUM222020 [FOXO3] (methylation)
Phum_PHUM372710 [USP7] -| Phum_PHUM222030 [FOXO3]/Phum_PHUM222020 [FOXO3]
Phum_PHUM222030 [FOXO3]/Phum_PHUM222020 [FOXO3] => Phum_PHUM128990 [CCNB2]/Phum_PHUM433090 [CCNB3]; Phum_PHUM503450 [CCND2]/Phum_PHUM009080 [CCND2]; Phum_PHUM598490 [CCNG2]; Phum_PHUM611910 [PLK1]/Phum_PHUM252390 [PLK2]/Phum_PHUM087560 [PLK4]; Phum_PHUM335500 [BNIP3]; Phum_PHUM235290 [ATG12]; Phum_PHUM129160 [GABARAP]; Phum_PHUM336860 [katE]; Phum_PHUM352040 [SOD2]; Phum_PHUM472530 [ATM]; Phum_PHUM368600 [pckA]; Phum_PHUM566010 [FBXO25_32]
Phum_PHUM581050 [EGFR] -> Phum_PHUM423150 [GRB2]
Phum_PHUM423150 [GRB2] -> Phum_PHUM366140 [SOS]
Phum_PHUM366140 [SOS] -> Phum_PHUM380970 [KRAS]
Phum_PHUM380970 [KRAS] -> Phum_PHUM472510 [BRAF]
Phum_PHUM472510 [BRAF] -> Phum_PHUM413460 [MAP2K1] (phosphorylation)

## Genes
Phum_PHUM581100: SAX, putative [K04674; EC 2.7.11.30]
Phum_PHUM002670: smad4, putative [K04501]
Phum_PHUM033930: smad, putative [K23605]
Phum_PHUM576030: cAMP-dependent protein kinase catalytic subunit, putative [K07298; EC 2.7.11.1]
Phum_PHUM029040: 5'-AMP-activated protein kinase catalytic subunit alpha-2, putative [K07198; EC 2.7.11.31]
Phum_PHUM368580: 5'-AMP-activated protein kinase subunit beta-2, putative [K07199]
Phum_PHUM157150: AMP-activated protein kinase, gamma regulatory subunit, putative [K07200]
Phum_PHUM233790: mitogen-activated protein kinase ERK-A, putative [K04468; EC 2.7.11.24]
Phum_PHUM040260: S-phase kinase-associated protein, putative [K03875]
Phum_PHUM209440: ubiquitin-protein ligase E3 Mdm2, putative [K06643; EC 2.3.2.27]
Phum_PHUM086710: CREB-binding protein, putative [K04498; EC 2.3.1.48]
Phum_PHUM569840: NAD-dependent deacetylase HST1, putative [K11411; EC 2.3.1.286]
Phum_PHUM372710: ubiquitin carboxyl-terminal hydrolase, putative [K11838; EC 3.4.19.12]
Phum_PHUM128040: mitogen-activated protein kinase ERK-A, putative [K04440; EC 2.7.11.24]
Phum_PHUM441290: insulin receptor substrate-1, putative [K16172]
Phum_PHUM169940: Phosphatidylinositol-4,5-bisphosphate 3-kinase catalytic subunit beta isoform, putative [K00922; EC 2.7.1.153]
Phum_PHUM512110: Phosphatidylinositol 3-kinase regulatory subunit alpha, putative [K02649]
Phum_PHUM449080: cAMP-dependent protein kinase catalytic subunit, putative [K06276; EC 2.7.11.1]
Phum_PHUM605130: mitogen-activated protein kinase ERK-A, putative [K07209; EC 2.7.11.10]
Phum_PHUM471760: Phosphatidylinositol-3,4,5-trisphosphate 3-phosphatase PTEN, putative [K01110; EC 3.1.3.16, 3.1.3.48, 3.1.3.67]
Phum_PHUM299490: RAC protein kinase DRAC-PK85, putative [K04456; EC 2.7.11.1]
Phum_PHUM080450: eye-specific protein kinase C, putative [K13304; EC 2.7.11.1]
Phum_PHUM222030: forkhead protein/ forkhead protein domain, putative [K09408]
Phum_PHUM222020: forkhead protein/ forkhead protein domain, putative [K09408]
Phum_PHUM370830: homer, putative [K15010]
Phum_PHUM581050: Epidermal growth factor receptor precursor, putative [K04361; EC 2.7.10.1]
Phum_PHUM423150: protein E, putative [K04364]
Phum_PHUM366140: ras GTP exchange factor, son of sevenless, putative [K03099]
Phum_PHUM380970: ras, putative [K07827]
Phum_PHUM472510: cAMP-dependent protein kinase catalytic subunit, putative [K04365; EC 2.7.11.1]
Phum_PHUM413460: mitogen-activated protein kinase ERK-A, putative [K04368; EC 2.7.12.2]
Phum_PHUM390460: mitogen-activated protein kinase ERK-A, putative [K04441; EC 2.7.11.24]
Phum_PHUM227250: protein arginine N-methyltransferase, putative [K11434; EC 2.1.1.319]
Phum_PHUM532250: Forkhead box protein E1, putative [K09385]
Phum_PHUM128990: G2/mitotic-specific cyclin-B1, putative [K21770]
Phum_PHUM433090: G2/mitotic-specific cyclin-B3, putative [K21771]
Phum_PHUM503450: G1/S-specific cyclin-D2, putative [K10151]
Phum_PHUM009080: G1/S-specific cyclin-D2, putative [K10151]
Phum_PHUM598490: Cyclin-G2, putative [K10146]
Phum_PHUM611910: serine/threonine-protein kinase PLK1, putative [K06631; EC 2.7.11.21]
Phum_PHUM252390: serine/threonine-protein kinase polo, putative [K08861; EC 2.7.11.21]
Phum_PHUM087560: hypothetical protein [K08863; EC 2.7.11.21]
Phum_PHUM335500: BCL2/adenovirus E1B 19 kDa protein-interacting protein, putative [K15464]
Phum_PHUM235290: hypothetical protein [K08336]
Phum_PHUM129160: gamma-aminobutyric acid receptor-associated protein, putative [K08341]
Phum_PHUM336860: Catalase, putative [K03781; EC 1.11.1.6]
Phum_PHUM352040: superoxide dismutase, putative [K04564; EC 1.15.1.1]
Phum_PHUM472530: ataxia telangiectasia mutated, putative [K04728; EC 2.7.11.1]
Phum_PHUM368600: phosphoenolpyruvate carboxykinase, putative [K01596; EC 4.1.1.32]
Phum_PHUM566010: F-box only protein, putative [K10305]
